Galactose metabolism in Thelazia callipaeda

Class: Carbohydrate metabolism. Proteins placed by automatic annotation (unreviewed entries).

Member: UDP-glucose--hexose-1-phosphate uridylyltransferase (EC 2.7.7.12). Genes: TCLT_LOCUS10606 (A0A0N5DBQ5)
  alpha-D-galactose 1-phosphate + UDP-alpha-D-glucose = alpha-D-glucose 1-phosphate + UDP-alpha-D-galactose [RHEA:13989]
Member: UDP-glucose 4-epimerase (EC 5.1.3.2); UDP-N-acetylglucosamine 4-epimerase (EC 5.1.3.7). Genes: TCLT_LOCUS3817 (A0A0N5CU99)
  UDP-alpha-D-glucose = UDP-alpha-D-galactose [RHEA:22168]
  UDP-N-acetyl-alpha-D-glucosamine = UDP-N-acetyl-alpha-D-galactosamine [RHEA:20517]
